Glycolysis / Gluconeogenesis - Serratia marcescens WW4
KEGG pathway smw00010
Organism: Serratia marcescens WW4 (Prokaryotes > Bacteria > Enterobacteria > Serratia)
Projected from a reference pathway through KEGG orthologs, so not all of it need apply to this organism.
Class: Metabolism > Carbohydrate metabolism

Glycolysis is the process of converting glucose into pyruvate and generating small amounts of ATP (energy) and NADH (reducing power). It is a central pathway that produces important precursor metabolites: six-carbon compounds of glucose-6P and fructose-6P and three-carbon compounds of glycerone-P, glyceraldehyde-3P, glycerate-3P, phosphoenolpyruvate, and pyruvate. Acetyl-CoA, another important precursor metabolite, is produced by oxidative decarboxylation of pyruvate. When the enzyme genes of this pathway are examined in completely sequenced genomes, the reaction steps of three-carbon compounds from glycerone-P to pyruvate form a conserved core module, which is found in almost all organisms and which sometimes contains operon structures in bacterial genomes. Gluconeogenesis is a synthesis pathway of glucose from noncarbohydrate precursors. It is essentially a reversal of glycolysis with minor variations of alternative paths.

[Glycolysis (Embden-Meyerhof pathway), glucose => pyruvate (module M00001, complete in this genome)]
1. alpha-D-Glucose => alpha-D-Glucose 6-phosphate. ATP + alpha-D-Glucose <=> ADP + alpha-D-Glucose 6-phosphate (R01786, EC 2.7.1.2). Catalysed by glucokinase: glk (SMWW4_v1c35280).
2. alpha-D-Glucose 6-phosphate <=> D-Fructose 6-phosphate (R13199, EC 5.3.1.9). Catalysed by glucose-6-phosphate isomerase: pgi (SMWW4_v1c44450).
3. D-Fructose 6-phosphate => D-Fructose 1,6-bisphosphate. ATP + D-Fructose 6-phosphate <=> ADP + D-Fructose 1,6-bisphosphate (R00756, EC 2.7.1.11). Catalysed by 6-phosphofructokinase 1: pfkA (SMWW4_v1c47380).
4. D-Fructose 1,6-bisphosphate <=> Glycerone phosphate + D-Glyceraldehyde 3-phosphate (R01068, EC 4.1.2.13). Catalysed by fructose-bisphosphate aldolase, class II: fbaA (SMWW4_v1c40470); fructose-bisphosphate aldolase, class I: fbaB (SMWW4_v1c36800).
5. Glycerone phosphate <=> D-Glyceraldehyde 3-phosphate. D-Glyceraldehyde 3-phosphate <=> Glycerone phosphate (R01015, EC 5.3.1.1). Catalysed by triosephosphate isomerase (TIM): tpiA (SMWW4_v1c47360).
6. D-Glyceraldehyde 3-phosphate <=> 3-Phospho-D-glyceroyl phosphate. D-Glyceraldehyde 3-phosphate + Orthophosphate + NAD+ <=> 3-Phospho-D-glyceroyl phosphate + NADH + H+ (R01061, EC 1.2.1.12). Catalysed by glyceraldehyde 3-phosphate dehydrogenase (phosphorylating): gapA (SMWW4_v1c27410), SMWW4_v1c31680.
7. 3-Phospho-D-glyceroyl phosphate <=> 3-Phospho-D-glycerate. ATP + 3-Phospho-D-glycerate <=> ADP + 3-Phospho-D-glyceroyl phosphate (R01512, EC 2.7.2.3). Catalysed by phosphoglycerate kinase: pgk (SMWW4_v1c40480).
8. 3-Phospho-D-glycerate <=> 2-Phospho-D-glycerate. 2-Phospho-D-glycerate <=> 3-Phospho-D-glycerate (R01518, EC 5.4.2.11, 5.4.2.12). Catalysed by 2,3-bisphosphoglycerate-dependent phosphoglycerate mutase: gpmA (SMWW4_v1c12540); 2,3-bisphosphoglycerate-independent phosphoglycerate mutase: gpmM (SMWW4_v1c47510); 2,3-bisphosphoglycerate-dependent phosphoglycerate mutase: ytjC (SMWW4_v1c06700).
9. 2-Phospho-D-glycerate <=> Phosphoenolpyruvate. 2-Phospho-D-glycerate <=> Phosphoenolpyruvate + H2O (R00658, EC 4.2.1.11). Catalysed by enolase 1/2/3: eno (SMWW4_v1c07820), SMWW4_v1c24210.
10. Phosphoenolpyruvate => Pyruvate. ATP + Pyruvate <=> ADP + Phosphoenolpyruvate (R00200, EC 2.7.1.40). Catalysed by pyruvate kinase: SMWW4_v1c13140, pykF (SMWW4_v1c22160), pykA (SMWW4_v1c27830).

[Gluconeogenesis, oxaloacetate => fructose-6P (module M00003, complete in this genome)]
1. Oxaloacetate => Phosphoenolpyruvate. ATP + Oxaloacetate <=> ADP + Phosphoenolpyruvate + CO2 (R00341, EC 4.1.1.49). Catalysed by phosphoenolpyruvate carboxykinase (ATP): SMWW4_v1c21100, SMWW4_v1c45710.
2. Phosphoenolpyruvate <=> 2-Phospho-D-glycerate. Reaction R00658 (eno, SMWW4_v1c24210), as in step 9 of module M00001.
3. 2-Phospho-D-glycerate <=> 3-Phospho-D-glycerate. Reaction R01518 (gpmA, gpmM, ytjC), as in step 8 of module M00001.
4. 3-Phospho-D-glycerate <=> 3-Phospho-D-glyceroyl phosphate. Reaction R01512 (pgk), as in step 7 of module M00001.
5. 3-Phospho-D-glyceroyl phosphate <=> D-Glyceraldehyde 3-phosphate. Reaction R01061 (gapA, SMWW4_v1c31680), as in step 6 of module M00001.
6. D-Glyceraldehyde 3-phosphate <=> Glycerone phosphate. Reaction R01015 (tpiA), as in step 5 of module M00001.
7. Glycerone phosphate + D-Glyceraldehyde 3-phosphate <=> D-Fructose 1,6-bisphosphate. Reaction R01068 (fbaA, fbaB), as in step 4 of module M00001.
8. D-Fructose 1,6-bisphosphate => D-Fructose 6-phosphate. D-Fructose 1,6-bisphosphate + H2O <=> D-Fructose 6-phosphate + Orthophosphate (R00762, EC 3.1.3.11). Catalysed by fructose-1,6-bisphosphatase II: glpX (SMWW4_v1c47300); fructose-1,6-bisphosphatase I: fbp (SMWW4_v1c04060).

[Pyruvate oxidation, pyruvate => acetyl-CoA (module M00307, complete in this genome)]
1. Pyruvate + Thiamin diphosphate => 2-(alpha-Hydroxyethyl)thiamine diphosphate. Pyruvate + Thiamin diphosphate <=> 2-(alpha-Hydroxyethyl)thiamine diphosphate + CO2 (R00014, EC 1.2.4.1). Catalysed by pyruvate dehydrogenase E1 component: SMWW4_v1c30410, SMWW4_v1c41160.
2. 2-(alpha-Hydroxyethyl)thiamine diphosphate + Enzyme N6-(lipoyl)lysine <=> [Dihydrolipoyllysine-residue acetyltransferase] S-acetyldihydrolipoyllysine + Thiamin diphosphate (R03270, EC 1.2.4.1). Catalysed by pyruvate dehydrogenase E1 component: SMWW4_v1c30410, SMWW4_v1c41160.
3. [Dihydrolipoyllysine-residue acetyltransferase] S-acetyldihydrolipoyllysine <=> Acetyl-CoA + Enzyme N6-(dihydrolipoyl)lysine. Acetyl-CoA + Enzyme N6-(dihydrolipoyl)lysine <=> CoA + [Dihydrolipoyllysine-residue acetyltransferase] S-acetyldihydrolipoyllysine (R02569, EC 2.3.1.12). Catalysed by pyruvate dehydrogenase E2 component (dihydrolipoyllysine-residue acetyltransferase): aceF (SMWW4_v1c41150).
- Alternative to steps 1-3: Pyruvate => Acetyl-CoA. Pyruvate + CoA + NAD+ <=> Acetyl-CoA + CO2 + NADH + H+ (R00209, EC 1.2.1.104). Catalysed by pyruvate dehydrogenase E1 component: SMWW4_v1c30410, SMWW4_v1c41160; dihydrolipoyl dehydrogenase: lpd (SMWW4_v1c41140), SMWW4_v1c47070; pyruvate dehydrogenase E2 component (dihydrolipoyllysine-residue acetyltransferase): aceF. Alternatively: 2 Reduced ferredoxin + Acetyl-CoA + CO2 + 2 H+ <=> 2 Oxidized ferredoxin + Pyruvate + CoA (R01196, EC 1.2.7.1). Catalysed by pyruvate-ferredoxin/flavodoxin oxidoreductase: SMWW4_v1c25900. Alternatively: Pyruvate + CoA + Oxidized flavodoxin <=> Acetyl-CoA + CO2 + Reduced flavodoxin (R10866, EC 1.2.8.1). Catalysed by pyruvate-ferredoxin/flavodoxin oxidoreductase: SMWW4_v1c25900.
4. Enzyme N6-(dihydrolipoyl)lysine <=> Enzyme N6-(lipoyl)lysine. Enzyme N6-(dihydrolipoyl)lysine + NAD+ <=> Enzyme N6-(lipoyl)lysine + NADH + H+ (R07618, EC 1.8.1.4). Catalysed by dihydrolipoyl dehydrogenase: lpd, SMWW4_v1c47070.

[Further reactions]
- alpha-D-Glucose <=> beta-D-Glucose (R01602, EC 5.1.3.3). Catalysed by aldose 1-epimerase: galM (SMWW4_v1c12560).
- beta-D-Glucose => beta-D-Glucose 6-phosphate. ATP + beta-D-Glucose <=> ADP + beta-D-Glucose 6-phosphate (R01600, EC 2.7.1.2). Catalysed by glucokinase: glk.
- alpha-D-Glucose 6-phosphate <=> beta-D-Glucose 6-phosphate (R02739, EC 5.1.3.15, 5.3.1.9). Catalysed by glucose-6-phosphate 1-epimerase: SMWW4_v1c27420; glucose-6-phosphate isomerase: pgi.
- alpha-D-Glucose 6-phosphate <=> beta-D-Fructose 6-phosphate (R02740, EC 5.3.1.9). Catalysed by glucose-6-phosphate isomerase: pgi.
- Pyruvate <=> Phosphoenolpyruvate. ATP + Pyruvate + H2O <=> AMP + Phosphoenolpyruvate + Orthophosphate (R00199, EC 2.7.9.2). Catalysed by pyruvate, water dikinase: ppsA (SMWW4_v1c22030).
- Acetate => Acetyl-CoA. ATP + Acetate + CoA <=> AMP + Diphosphate + Acetyl-CoA (R00235, EC 6.2.1.1). Catalysed by acetyl-CoA synthetase: acs (SMWW4_v1c03020).
- Acetaldehyde <=> Acetate. Acetaldehyde + NADP+ + H2O <=> Acetate + NADPH + H+ (R00711, EC 1.2.1.-). Catalysed by aldehyde dehydrogenase: aldB (SMWW4_v1c23970).
- Ethanol <=> Acetaldehyde. Ethanol + NADP+ <=> Acetaldehyde + NADPH + H+ (R00746, EC 1.1.1.2). Catalysed by alcohol dehydrogenase (NADP+): yahK (SMWW4_v1c44100).
- Ethanol <=> Acetaldehyde. Ethanol + NAD+ <=> Acetaldehyde + NADH + H+ (R00754, EC 1.1.1.1). Catalysed by S-(hydroxymethyl)glutathione dehydrogenase / alcohol dehydrogenase: frmA (SMWW4_v1c15410); acetaldehyde dehydrogenase / alcohol dehydrogenase: adhE (SMWW4_v1c27170); alcohol dehydrogenase, propanol-preferring: adhP (SMWW4_v1c23960).
- D-Glucose 1-phosphate => alpha-D-Glucose. D-Glucose 1-phosphate + H2O <=> alpha-D-Glucose + Orthophosphate (R00947, EC 3.1.3.10). Catalysed by glucose-1-phosphatase: agp (SMWW4_v1c32120); glucose-1-phosphatase: yihX (SMWW4_v1c47960).
- D-Glucose 1-phosphate <=> alpha-D-Glucose 6-phosphate (R00959, EC 5.4.2.2). Catalysed by phosphoglucomutase: pgm (SMWW4_v1c12060).
- D-Glucose => alpha-D-Glucose 6-phosphate. Protein N(pi)-phospho-L-histidine + D-Glucose <=> Protein histidine + alpha-D-Glucose 6-phosphate (R02738, EC 2.7.1.199). Catalysed by sugar PTS system EIIA component: crr (SMWW4_v1c35610); glucose PTS system EIICB or EIICBA component: ptsG (SMWW4_v1c18730); maltose/glucose PTS system EIICB component: malX (SMWW4_v1c22810).
- Salicin => Salicin 6-phosphate. Protein N(pi)-phospho-L-histidine + Salicin <=> Protein histidine + Salicin 6-phosphate (R04394, EC 2.7.1.-). Catalysed by beta-glucoside (arbutin/salicin/cellobiose) PTS system EIICB component: ascF (SMWW4_v1c05110); sugar PTS system EIIA component: crr.
- Salicin 6-phosphate => beta-D-Glucose 6-phosphate. Salicin 6-phosphate + H2O <=> Salicyl alcohol + beta-D-Glucose 6-phosphate (R05134, EC 3.2.1.86). Catalysed by 6-phospho-beta-glucosidase: chbF (SMWW4_v1c45460); 6-phospho-beta-glucosidase: bglB (SMWW4_v1c01350), ascB (SMWW4_v1c05100), SMWW4_v1c08200, bglA (SMWW4_v1c24940).
- Arbutin => Arbutin 6-phosphate. Protein N(pi)-phospho-L-histidine + Arbutin <=> Protein histidine + Arbutin 6-phosphate (R05132, EC 2.7.1.-). Catalysed by beta-glucoside (arbutin/salicin/cellobiose) PTS system EIICB component: ascF; sugar PTS system EIIA component: crr.
- Arbutin 6-phosphate => beta-D-Glucose 6-phosphate. Arbutin 6-phosphate + H2O <=> Hydroquinone + beta-D-Glucose 6-phosphate (R05133, EC 3.2.1.86). Catalysed by 6-phospho-beta-glucosidase: chbF; 6-phospho-beta-glucosidase: bglB, ascB, SMWW4_v1c08200, bglA.
- Ethanol => Acetaldehyde. Ethanol + Ubiquinone <=> Acetaldehyde + Ubiquinol (R09479, EC 1.1.5.5). Catalysed by alcohol dehydrogenase (quinone), cytochrome c subunit: SMWW4_v1c21630.

[Compounds on the reference map, across all species]
Pyruvate; Acetyl-CoA; D-Glucose; Acetate; Oxaloacetate; Thiamin diphosphate; Phosphoenolpyruvate; Acetaldehyde; D-Fructose 6-phosphate; D-Glucose 1-phosphate; Glycerone phosphate; D-Glyceraldehyde 3-phosphate; (S)-Lactate; 3-Phospho-D-glycerate; beta-D-Glucose; 3-Phospho-D-glyceroyl phosphate; alpha-D-Glucose; D-Fructose 1,6-bisphosphate; Ethanol; 2-Phospho-D-glycerate; alpha-D-Glucose 6-phosphate; 2,3-Bisphospho-D-glycerate; beta-D-Glucose 6-phosphate; Salicin; 2-(alpha-Hydroxyethyl)thiamine diphosphate; Arbutin; Arbutin 6-phosphate; Salicin 6-phosphate; Enzyme N6-(lipoyl)lysine; Enzyme N6-(dihydrolipoyl)lysine; [Dihydrolipoyllysine-residue acetyltransferase] S-acetyldihydrolipoyllysine

[Modules complete in this genome]
- Glycolysis, core module involving three-carbon compounds (M00002)
- Gluconeogenesis, oxaloacetate => fructose-6P (M00003)
- Glycolysis (Embden-Meyerhof pathway), glucose => pyruvate (M00001)
- Pyruvate oxidation, pyruvate => acetyl-CoA (M00307)

[Related pathways]
- Citrate cycle (TCA cycle); Pentose phosphate pathway; Starch and sucrose metabolism; Pyruvate metabolism; Propanoate metabolism; Carbon fixation by Calvin cycle
